Photosystem I in Endomicrobium proavitum Rsa215

Genome GCF_001027545.1 (Other_Bacteria); 1 of 17 orthologous groups present.

- Ycf37, Photosystem I assembly protein Ycf37, contains TPR repeats (COG5714): Epro_RS01045 (WP_052569775.1, 92 aa)
Not found in this genome: PsaA (COG5701), PsaB (COG5702), PsaC (COG5703), PsaD (COG5704), PsaE (COG5705), PsaF (COG5706), PsaI (COG5707), PsaJ (COG5708), PsaK (COG5709), PsaL (COG5710), PsaM (COG5711), Ycf4 (COG5712), Ycf3 (COG5713), Ycf33 (COG5715), LHCA5 (COG5743), PsaX (COG5745)
